Type VII secretion system in Candidatus Tenderia electrophaga

Genome GCA_001447805.1 (Gammaproteobacteria); 1 of 11 orthologous groups present.

- EccA, AAA family ATPase, includes type VII secretion system ATPase EccA (COG1223): Tel_06105 (ALP52761.1, 331 aa)
Not found in this genome: EccB (COG6049), EccC (COG6062), EccE (COG6050), EspE (COG6052), EspF (COG6053), EspG (COG6054), EspH (COG6055), EspJ (COG6056), EspK (COG6057), EssA (COG6051)
